Corticosteroid 11-beta-dehydrogenase isozyme 1 (Hydroxysteroid 11-beta-dehydrogenase 1-like protein, HSD11B1L, UniProt Q6Q7D1)

Organism: Bos taurus
EC: 1.1.1.-
Copies in the complex: 2

Reactions catalysed
Tetrahydrocorticosterone + NADP => 3a,21-Dihydroxy-5b-pregnane-11,20-dione + NADPH + Hydrogen Ion
Corticosterone + NADP => 11-Dehydrocorticosterone + NADPH
Cortisol + NADP => Cortisone + NADPH + Hydrogen Ion
11b-Hydroxyandrost-4-ene-3,17-dione + NADP => NADPH + Hydrogen Ion + Adrenosterone